Fatty acid metabolism in Carpinus fangiana

Class: Lipid metabolism. Proteins placed by automatic annotation (unreviewed entries).

Member: long-chain-fatty-acid--CoA ligase (EC 6.2.1.3). Genes: FH972_004961 (A0A5N6QQ73), FH972_005757 (A0A5N6QQ81), FH972_006591 (A0A5N6QSR7), FH972_015620 (A0A5N6RGX7)
  a long-chain fatty acid + ATP + CoA = a long-chain fatty acyl-CoA + AMP + diphosphate [RHEA:15421]
Other members. Genes: FH972_006221 (A0A5N6QTG4), FH972_008475 (A0A5N6R268), FH972_018366 (A0A5N6RQR6), FH972_020372 (A0A5N6RV73), FH972_009711 (A0A660KNT4), FH972_009708 (A0A660KP91)
